A KEGG organism pathway
Organism: Neophocaena asiaeorientalis asiaeorientalis (Yangtze finless porpoise) (Eukaryotes > Animals > Mammals > Artiodactyla)
The steps and any description are KEGG's general ones. This genome's genes are matched to them by orthology.

## Interactions and regulation (reference wiring, genes placed by orthology)
Key: -> activation, -| inhibition, => induced expression, =| repressed expression, --- binding, -+- dissociation, ..> indirect effect, -/- lost interaction, ... state change.
RAPGEF4/RAPGEF3 -> the complex of RAP1A/RAP1B/112407608 [RAP1B] + RASSF5
the complex of RAP1A/RAP1B/112407608 [RAP1B] + RASSF5 -> the complex of ITGB1 + ITGA4; the complex of ITGAL + ITGB2; the complex of ITGAM + ITGB2
the complex of ITGAL + ITGB2 -> VAV1/VAV2/112397808 [VAV]
the complex of ITGAL + ITGB2 ..> PTK2B
VAV1/VAV2/112397808 [VAV] -> RHOA
RHOA -> ROCK1/ROCK2
ROCK1/ROCK2 -> MYL2 group (MYL2, MYL5, MYL7, MYL9, MYL10, MYL11, 112409044 [MYL12], 112409045 [MYL12])
PTK2B ..> VAV1/VAV2/112397808 [VAV]
VAV1/VAV2/112397808 [VAV] -> RAC2; CDC42; RAC1
JAM3 --- the complex of ITGB2 + ITGAM
F11R --- the complex of ITGB2 + ITGAL
VCAM1 --- the complex of ITGB1 + ITGA4; MSN/EZR
VCAM1 ..> PIK3CD group (PIK3CD, PIK3CB, PIK3CA, PIK3R3, PIK3R1, PIK3R2)
MSN/EZR ..> ACTG1/ACTB
PIK3CD group ..> RAC1
RAC1 -> the complex of CYBB + CYBA + NCF2 + NCF1 + NCF4
MSN/EZR --- ICAM1
ICAM1 --- the complex of ITGAL + ITGB2
ICAM1 -> PLCG1/PLCG2
ICAM1 ..> RHOA
RHOA ..> PTK2; PXN; BCAR1
ROCK1/ROCK2 -> MYL2 group (phosphorylation)
MYL2 group -> ACTG1/ACTB
ACTG1/ACTB --- CTNNA1 group (CTNNA1, CTNNA3, CTNNA2, 112400428 [CTNNA])
CTNNA1 group --- CTNNB1
THY1 --- the complex of ITGAM + ITGB2
THY1 -| ARHGAP35/ARHGAP5
ARHGAP35/ARHGAP5 -| RHOA
CXCL12 --- CXCR4
CXCR4 --- GNAI2/GNAI1/GNAI3
CXCR4 ..> PTK2B
GNAI2/GNAI1/GNAI3 -> PIK3CD group
PIK3CD group -> ITK/TXK
ITK/TXK -> VAV1/VAV2/112397808 [VAV]
JAM2 --- the complex of ITGB1 + ITGA4
CD99L2/CD99 --- CD99L2/CD99
PECAM1 --- CTNNB1
PECAM1 -+- PECAM1
PRKCA/PRKCB/PRKCG ..> PTK2; PXN; BCAR1
RAP1A/RAP1B/112407608 [RAP1B] -| RHOA; SIPA1
RAP1A/RAP1B/112407608 [RAP1B] --- AFDN
CLDN7 group (CLDN7, CLDN11, CLDN34, CLDN16, CLDN1, CLDN19, CLDN15, CLDN4, CLDN3, CLDN20, CLDN2, CLDN18, CLDN8, CLDN17, CLDN25, CLDN10, CLDN14, CLDN6, CLDN9, CLDN5, CLDN23, CLDN12, OCLN, ESAM, 112409671 [CLDN]) --- CLDN7 group
CDH5 --- CTNND1; CTNNB1
CDH5 -+- CDH5

## Genes
PIK3CD (112402798): phosphatidylinositol 4,5-bisphosphate 3-kinase catalytic subunit delta isoform isoform X1 [K00922; EC 2.7.1.153]
PIK3CB (112403325): phosphatidylinositol 4,5-bisphosphate 3-kinase catalytic subunit beta isoform [K00922; EC 2.7.1.153]
PIK3CA (112406349): LOW QUALITY PROTEIN: phosphatidylinositol 4,5-bisphosphate 3-kinase catalytic subunit alpha isoform [K00922; EC 2.7.1.153]
PLCG1 (112398380): 1-phosphatidylinositol 4,5-bisphosphate phosphodiesterase gamma-1 isoform X1 [K01116; EC 3.1.4.11]
MMP2 (112401290): matrix metalloproteinase-2 (gelatinase A) [K01398; EC 3.4.24.24]
MMP9 (112400878): matrix metalloproteinase-9 [K01403; EC 3.4.24.35]
CTNNB1 (112405503): catenin beta-1 [K02105]
PIK3R3 (112400438): phosphatidylinositol 3-kinase regulatory subunit gamma [K02649]
PIK3R1 (112404930): phosphatidylinositol 3-kinase regulatory subunit alpha isoform X1 [K02649]
PIK3R2 (112414874): phosphatidylinositol 3-kinase regulatory subunit beta [K02649]
PRKCA (112410312): protein kinase C alpha type [K02677; EC 2.7.11.13]
CXCR4 (112412428): C-X-C chemokine receptor type 4 [K04189]
RAPGEF4 (112391501): rap guanine nucleotide exchange factor 4 [K04351]
RAP1A (112413011): ras-related protein Rap-1A isoform X1 [K04353]
RAC1 (112399896): ras-related C3 botulinum toxin substrate 1 [K04392]
CDC42 (112414286): cell division control protein 42 homolog [K04393]
MAPK12 (112394646): mitogen-activated protein kinase 12 isoform X1 [K04441; EC 2.7.11.24]
MAPK11 (112394700): mitogen-activated protein kinase 11 [K04441; EC 2.7.11.24]
MAPK14 (112413792): mitogen-activated protein kinase 14 isoform X1 [K04441; EC 2.7.11.24]
MAPK13 (112413934): mitogen-activated protein kinase 13 isoform X1 [K04441; EC 2.7.11.24]
RHOA (112395211): transforming protein RhoA [K04513]
ROCK1 (112408295): rho-associated protein kinase 1 isoform X1 [K04514; EC 2.7.11.39]
GNAI2 (112394627): guanine nucleotide-binding protein G(i) subunit alpha-2 [K04630]
GNAI1 (112395048): guanine nucleotide-binding protein G(i) subunit alpha-1 [K04630]
GNAI3 (112397853): guanine nucleotide-binding protein G(k) subunit alpha [K04630]
CTNND1 (112402237): catenin (cadherin-associated protein), delta 1 [K05690]
112400428: LOW QUALITY PROTEIN: catenin alpha-1-like [K05691]
CTNNA1 (112404357): catenin alpha-1 [K05691]
CTNNA3 (112413534): LOW QUALITY PROTEIN: catenin alpha-3 [K05691]
CTNNA2 (112414111): catenin alpha-2 isoform X1 [K05691]
ACTG1 (112410217): actin, cytoplasmic 2 [K05692]
ACTB (112412020): actin, cytoplasmic 1 [K05692]
ACTN4 (112392202): alpha-actinin-4 isoform X1 [K05699]
ACTN1 (112396096): alpha-actinin-1 isoform X1 [K05699]
VCL (112396989): vinculin isoform X1 [K05700]
AFDN (112399640): afadin [K05702]
ITGAL (112399447): integrin alpha-L isoform X1 [K05718]
ITGB1 (112413437): integrin beta-1 isoform X1 [K05719]
PTK2 (112397030): focal adhesion kinase 1 isoform X1 [K05725; EC 2.7.10.2]
BCAR1 (112393343): breast cancer anti-estrogen resistance protein 1 isoform X1 [K05726]
112397808: guanine nucleotide exchange factor VAV3-like [K05730]
VAV1 (112400141): proto-oncogene vav isoform X1 [K05730]
VAV2 (112411268): guanine nucleotide exchange factor VAV2 [K05730]
ARHGAP35 (112415395): rho GTPase-activating protein 35 [K05732]
PXN (112397371): paxillin isoform X1 [K05760]
MSN (112404673): moesin isoform X1 [K05763]
PLCG2 (112393390): 1-phosphatidylinositol 4,5-bisphosphate phosphodiesterase gamma-2 isoform X1 [K05859; EC 3.1.4.11]
PTK2B (112414976): protein-tyrosine kinase 2-beta isoform X1 [K05871; EC 2.7.10.2]
CLDN7 (112390399): claudin-7 [K06087]
CLDN11 (112392351): claudin-11 [K06087]
CLDN34 (112396040): LOW QUALITY PROTEIN: claudin-34 [K06087]
CLDN16 (112396495): claudin-16 [K06087]
CLDN1 (112396554): claudin-1 [K06087]
CLDN19 (112399515): claudin-19 [K06087]
CLDN15 (112400009): claudin-15 [K06087]
CLDN4 (112401114): claudin-4 [K06087]
CLDN3 (112401121): claudin-3 [K06087]
CLDN20 (112401599): claudin-20 [K06087]
CLDN2 (112402578): claudin-2 [K06087]
CLDN18 (112403331): claudin-18 isoform X1 [K06087]
CLDN8 (112404788): claudin-8 [K06087]
CLDN17 (112404799): claudin-17 [K06087]
CLDN25 (112405716): LOW QUALITY PROTEIN: putative claudin-25 [K06087]
CLDN10 (112406494): claudin-10 isoform X1 [K06087]
CLDN14 (112408599): claudin-14 isoform X1 [K06087]
CLDN6 (112409535): claudin-6 [K06087]
CLDN9 (112409536): claudin-9 [K06087]
112409671: claudin-22-like [K06087]
CLDN5 (112412237): claudin-5 [K06087]
CLDN23 (112413186): claudin-23 [K06087]
CLDN12 (112413266): claudin-12 [K06087]
OCLN (112407050): occludin [K06088]
F11R (112408020): junctional adhesion molecule A isoform X1 [K06089]
VASP (112415274): vasodilator-stimulated phosphoprotein isoform X1 [K06274]
ITGAM (112399313): integrin alpha-M isoform X1 [K06461]
ITGB2 (112408691): integrin beta-2 [K06464]
PECAM1 (112410259): platelet endothelial cell adhesion molecule isoform X1 [K06471]
ITGA4 (112414149): integrin alpha-4 isoform X1 [K06483]
ICAM1 (112400273): intercellular adhesion molecule 1 [K06490]
THY1 (112403979): thy-1 membrane glycoprotein [K06514]
CD99L2 (112396795): CD99 antigen-like protein 2 [K06520]
CD99 (112407123): CD99 antigen [K06520]
VCAM1 (112403700): vascular cell adhesion protein 1 [K06527]
CDH5 (112392194): cadherin-5 [K06533]
JAM2 (112390937): junctional adhesion molecule B [K06735]
JAM3 (112407510): junctional adhesion molecule 3 [K06785]
ESAM (112396847): endothelial cell adhesion molecule [K06787]
PTPN11 (112397307): tyrosine-protein phosphatase non-receptor type 11 isoform X1 [K07293; EC 3.1.3.48]
112409948: tyrosine-protein phosphatase non-receptor type 11-like isoform X1 [K07293; EC 3.1.3.48]
ITK (112409812): tyrosine-protein kinase ITK\/TSK isoform X1 [K07363; EC 2.7.10.2]
RAP1B (112393952): LOW QUALITY PROTEIN: ras-related protein Rap-1b [K07836]
112407608: ras-related protein Rap-1b-like [K07836]
RAC2 (112410787): ras-related C3 botulinum toxin substrate 2 [K07860]
RHOH (112390632): Ras homolog gene family, member H [K07873]
EZR (112401657): ezrin [K08007]
CYBA (112393500): cytochrome b-245 light chain [K08009]
NCF2 (112391168): neutrophil cytosol factor 2 isoform X1 [K08010]
NCF1 (112401116): neutrophil cytosol factor 1 isoform X1 [K08011]
NCF4 (112410773): neutrophil cytosolic factor 4 [K08012]
SIPA1 (112402144): signal-induced proliferation-associated gene 1 [K08013]
RAPGEF3 (112394063): rap guanine nucleotide exchange factor 3 [K08014]
RASSF5 (112403464): Ras association domain-containing protein 5 [K08015]
TXK (112400746): tyrosine-protein kinase TXK isoform X1 [K08016; EC 2.7.10.2]
CXCL12 (112395745): C-X-C motif chemokine 12 [K10031]
MYL2 (112408795): myosin regulatory light chain 2, ventricular/cardiac muscle isoform [K10351]
MYL5 (112399693): myosin light chain 5 [K12753]
MYL7 (112399810): myosin regulatory light chain 2, atrial isoform isoform X1 [K12754]
MYL9 (112398590): myosin regulatory light polypeptide 9 [K12755]
MYL10 (112399982): myosin regulatory light chain 10 [K12756]
112409044: myosin regulatory light polypeptide 9 [K12757]
112409045: myosin regulatory light chain 12B [K12757]
MYL11 (112399355): myosin regulatory light chain 2, skeletal muscle isoform [K12758]
ARHGAP5 (112397736): rho GTPase-activating protein 5 [K13709]
ROCK2 (112394771): rho-associated protein kinase 2 isoform X1 [K17388; EC 2.7.11.39]
PRKCB (112399411): protein kinase C beta type isoform X1 [K19662; EC 2.7.11.13]
PRKCG (112397907): protein kinase C gamma type [K19663; EC 2.7.11.13]
CYBB (112414233): cytochrome b-245 heavy chain isoform X1 [K21421; EC 1.-.-.-]

Name of this pathway: Leukocyte transendothelial migration - Neophocaena asiaeorientalis asiaeorientalis (Yangtze finless porpoise)
KEGG pathway nasi04670
Class: Organismal Systems > Immune system
